Organism: Bos taurus

Receptors in cell-cell communication lists:
- RNF167: listed by ConnectomeDB2025; inferred from the human pair; PMID 36178190
- S1PR2: listed by ConnectomeDB2025; inferred from the human pair; PMID 29453251

Ligand: TAFA5
Protein name: Chemokine-like protein TAFA-5